Organism: Panicum hallii
Source: MapMan bin assignment (PLAZA 5.0)

Genes assigned to this bin (1):
- Pahal.1G220200

MapMan bin: Cell cycle organisation > cytokinesis > preprophase microtubule organization > mitosis division plane protein (TAN1)
Identifier: 13.4.1.3
Parent bin: Cell cycle organisation > cytokinesis > preprophase microtubule organization
